A KEGG organism pathway
Organism: Mycobacterium cookii (Prokaryotes > Bacteria > Actinomycetota > Mycobacterium)
Genes are placed on KEGG's reference pathway by orthology. The organism may not use every step.

[Reaction sequence 1 (genes listed for only part of it)]
Step 1: trans-Cinnamate => cis-3-(3-Carboxyethenyl)-3,5-cyclohexadiene-1,2-diol. trans-Cinnamate + Oxygen + NADH + H+ <=> cis-3-(3-Carboxyethenyl)-3,5-cyclohexadiene-1,2-diol + NAD+ (R06783, EC 1.14.12.19). Catalysed by 3-phenylpropionate/trans-cinnamate dioxygenase ferredoxin reductase component: MCOO_09240.
Step 2: cis-3-(3-Carboxyethenyl)-3,5-cyclohexadiene-1,2-diol => trans-2,3-Dihydroxycinnamate. Reaction R06785. No gene is listed for this step.
Step 3: From the substrate of step 1: trans-Cinnamate => trans-3-Hydroxycinnamate. Reaction R06781. No gene is listed for this step.
Step 4: trans-3-Hydroxycinnamate => trans-2,3-Dihydroxycinnamate. trans-3-Hydroxycinnamate + Oxygen + NADH + H+ <=> trans-2,3-Dihydroxycinnamate + H2O + NAD+ (R06787, EC 1.14.13.127). Catalysed by 3-(3-hydroxy-phenyl)propionate hydroxylase: mhpA_1 (MCOO_01700), mhpA_2 (MCOO_24670), mhpA_3 (MCOO_46620), mhpA_4 (MCOO_46700).
Step 5: trans-2,3-Dihydroxycinnamate => 2-Hydroxy-6-ketononatrienedioate. trans-2,3-Dihydroxycinnamate + Oxygen <=> 2-Hydroxy-6-ketononatrienedioate (R06788, EC 1.13.11.16). Catalysed by 2,3-dihydroxyphenylpropionate 1,2-dioxygenase: mhpB (MCOO_24660).
Step 6: 2-Hydroxy-6-ketononatrienedioate => 2-Hydroxy-2,4-pentadienoate. 2-Hydroxy-6-ketononatrienedioate + H2O <=> 2-Hydroxy-2,4-pentadienoate + Fumarate (R06789, EC 3.7.1.14). Catalysed by 2-hydroxy-6-oxonona-2,4-dienedioate hydrolase: MCOO_24090, MCOO_24680.
Step 7: 2-Hydroxy-2,4-pentadienoate => 4-Hydroxy-2-oxopentanoate. 2-Hydroxy-2,4-pentadienoate + H2O <=> 4-Hydroxy-2-oxopentanoate (R02601, EC 4.2.1.80). Catalysed by 2-keto-4-pentenoate hydratase: MCOO_07690, MCOO_26870, MCOO_46640.
Step 8: 4-Hydroxy-2-oxopentanoate => Acetaldehyde. Acetaldehyde + Pyruvate <=> 4-Hydroxy-2-oxopentanoate (R00750, EC 4.1.3.39). Catalysed by 4-hydroxy 2-oxovalerate aldolase: bphI-2 (MCOO_26850), mhpE (MCOO_46660).
Step 9: Acetaldehyde <=> Acetyl-CoA. Acetaldehyde + CoA + NAD+ <=> Acetyl-CoA + NADH + H+ (R00228, EC 1.2.1.10). Catalysed by acetaldehyde dehydrogenase: MCOO_26860, mhpF (MCOO_46650).

[Further reactions]
2-(1,2-Epoxy-1,2-dihydrophenyl)acetyl-CoA <=> 2-Oxepin-2(3H)-ylideneacetyl-CoA (R09837, EC 5.3.3.18). Catalysed by 2-(1,2-epoxy-1,2-dihydrophenyl)acetyl-CoA isomerase: MCOO_16730, paaG_3 (MCOO_45130).
3-Oxo-5,6-dehydrosuberyl-CoA => 5-Carboxy-2-pentenoyl-CoA. 3-Oxo-5,6-dehydrosuberyl-CoA + CoA <=> 5-Carboxy-2-pentenoyl-CoA + Acetyl-CoA (R09839, EC 2.3.1.223). Catalysed by 2-(1,2-epoxy-1,2-dihydrophenyl)acetyl-CoA isomerase: MCOO_16730, paaG_3.
5-Carboxy-2-pentenoyl-CoA => (3S)-3-Hydroxyadipyl-CoA. 5-Carboxy-2-pentenoyl-CoA + H2O <=> (3S)-3-Hydroxyadipyl-CoA (R06942, EC 4.2.1.17). Catalysed by enoyl-CoA hydratase: echA8 (MCOO_20740), echA14 (MCOO_15560), echA12_1 (MCOO_05210), echA17 (MCOO_48680).
(3S)-3-Hydroxyadipyl-CoA => 3-Oxoadipyl-CoA. (3S)-3-Hydroxyadipyl-CoA + NAD+ <=> 3-Oxoadipyl-CoA + NADH + H+ (R06941, EC 1.1.1.157). Catalysed by 3-hydroxybutyryl-CoA dehydrogenase: fadB2 (MCOO_39070), MCOO_45000.
3-(2,3-Dihydroxyphenyl)propanoate => 2-Hydroxy-6-oxonona-2,4-diene-1,9-dioate. 3-(2,3-Dihydroxyphenyl)propanoate + Oxygen <=> 2-Hydroxy-6-oxonona-2,4-diene-1,9-dioate (R04376, EC 1.13.11.16). Catalysed by 2,3-dihydroxyphenylpropionate 1,2-dioxygenase: mhpB.
2-Hydroxy-6-oxonona-2,4-diene-1,9-dioate => Succinate + 2-Hydroxy-2,4-pentadienoate. 2-Hydroxy-2,4-pentadienoate + Succinate <=> 2-Hydroxy-6-oxonona-2,4-diene-1,9-dioate + H2O (R02603, EC 3.7.1.14). Catalysed by 2-hydroxy-6-oxonona-2,4-dienedioate hydrolase: MCOO_24090, MCOO_24680.
3-(3-Hydroxyphenyl)propanoic acid => 3-(2,3-Dihydroxyphenyl)propanoate. 3-(3-Hydroxyphenyl)propanoic acid + Oxygen + NADH + H+ <=> 3-(2,3-Dihydroxyphenyl)propanoate + H2O + NAD+ (R06786, EC 1.14.13.127). Catalysed by 3-(3-hydroxy-phenyl)propionate hydroxylase: mhpA_1, mhpA_2, mhpA_3, mhpA_4.
Phenylpropanoate => cis-3-(Carboxy-ethyl)-3,5-cyclo-hexadiene-1,2-diol. Phenylpropanoate + Oxygen + NADH + H+ <=> cis-3-(Carboxy-ethyl)-3,5-cyclo-hexadiene-1,2-diol + NAD+ (R06782, EC 1.14.12.19). Catalysed by 3-phenylpropionate/trans-cinnamate dioxygenase ferredoxin reductase component: MCOO_09240.
Phenylpyruvate <=> L-Phenylalanine. L-Phenylalanine + 2-Oxoglutarate <=> Phenylpyruvate + L-Glutamate (R00694, EC 2.6.1.9). Catalysed by histidinol-phosphate aminotransferase: hisC (MCOO_06080), MCOO_12600, pat (MCOO_30030), MCOO_42390.
D-Phenylalanine => Phenylpyruvate. D-Phenylalanine + H2O + Quinone <=> Phenylpyruvate + Ammonia + Hydroquinone (R01374, EC 1.4.5.1). Catalysed by D-amino-acid dehydrogenase: MCOO_48160.
Phenylacetaldehyde <=> Phenylacetic acid. Phenylacetaldehyde + NAD+ + H2O <=> Phenylacetic acid + NADH + H+ (R02536, EC 1.2.1.39). Catalysed by phenylacetaldehyde dehydrogenase: MCOO_12390, MCOO_48290.
2-Phenylacetamide => Phenylacetic acid. 2-Phenylacetamide + H2O <=> Phenylacetic acid + Ammonia (R02540, EC 3.5.1.4). Catalysed by amidase: amiC (MCOO_00550), MCOO_01440, amiA2 (MCOO_14070), amiB2 (MCOO_17830).
L-Phenylalanine => 2-Phenylacetamide. L-Phenylalanine + Oxygen <=> 2-Phenylacetamide + CO2 (R00698, EC 1.11.1.21). Catalysed by catalase-peroxidase: katG2 (MCOO_10340).
Phenethylamine <=> Phenylacetaldehyde. Phenethylamine + Oxygen + H2O <=> Phenylacetaldehyde + Ammonia + Hydrogen peroxide (R02613, EC 1.4.3.4). Catalysed by monoamine oxidase: aofH (MCOO_46090).
Phenylethyl alcohol <=> Phenylacetaldehyde. Phenylethyl alcohol + NAD+ <=> Phenylacetaldehyde + NADH + H+ (R02611, EC 1.1.1.90). Catalysed by aryl-alcohol dehydrogenase: MCOO_07490.

The pathway described above: Phenylalanine metabolism - Mycobacterium cookii
KEGG pathway mcoo00360
Class: Metabolism > Amino acid metabolism

[Modules complete in this genome]
Trans-cinnamate degradation, trans-cinnamate => acetyl-CoA (M00545)
